Organism: Tepidimonas aquatica. Proteins placed by automatic annotation (unreviewed entries).

Sub-pathway: sn-glycerol 3-phosphate from glycerol
Step 1 of 1: glycerol kinase (EC 2.7.1.30). Genes: glpK (Taqua_00507, A0A554WTS2)
  glycerol + ATP = sn-glycerol 3-phosphate + ADP + H(+) [RHEA:21644]

Pathway: glycerol degradation via glycerol kinase pathway (polyol metabolism) in Tepidimonas aquatica.
